Pathway: Cadherin signaling - Anolis sagrei ordinatus (Brown anole)
KEGG pathway asao04519
Organism: Anolis sagrei ordinatus (Brown anole) (Eukaryotes > Animals > Reptiles > Squamata)
Genes are placed on KEGG's reference pathway by orthology. The organism may not use every step.

Interactions and regulation (reference wiring, genes placed by orthology)
* Key: -> activation, -| inhibition, => induced expression, =| repressed expression, --- binding, -+- dissociation, ..> indirect effect, -/- lost interaction, ... state change.
* the complex of WASF1 + ABI2 + BRK1 + NCKAP1L/NCKAP1 + CYFIP2/CYFIP1 -> ARPC5L group (ARPC5L, ARPC5, ARPC3, ARPC1A, ARPC1B, ACTR3, ACTR3B, ACTR2, ARPC2, 132761031 [ACTR3], 132764277 [ACTR2], 132780620 [ACTR2])
* ARPC5L group -> ACTG1 group (ACTG1, ACTRT3, ACTB, 132762478 [ACTB_G1], 132762480 [ACTB_G1], 132762481 [ACTB_G1], 132762738 [ACTB_G1], 132764636 [ACTB_G1], 132764637 [ACTB_G1], 132764638 [ACTB_G1])
* WNT16 group (WNT16, WNT4, WNT1, WNT2B, WNT3, WNT3A, WNT5A, WNT5B, WNT6, WNT7A, WNT7B, WNT10B, WNT10A, WNT11, WNT9B, WNT9A) -> the complex of LRP5/LRP6 + FZD10 group (FZD10, FZD2, FZD8, FZD5, FZD3, FZD1, FZD7, FZD4, FZD6, 132763432 [FZD9_10])
* the complex of LRP5/LRP6 + FZD10 group -> DVL1/DVL3/DVL2
* DVL1/DVL3/DVL2 -| the complex of GSK3B + AXIN1/AXIN2 + APC/APC2
* CDH2 group (CDH2, CDH4, CDH5, CDH7, CDH10, CDH11, CDH12, CDH13, CDH15, CDH17, CDH20, CDH26, CDH23, CDH22, 132782920 [CDH3], 132774511 [CDH18], 132774691 [CDH19], 132783300 [CDH1]) -+- CTNND1/CTNND2; CTNNB1
* CTNND1/CTNND2 -> VAV2/VAV1/VAV3
* CTNND1/CTNND2 -| RHOA/132767620 [RHOA]
* VAV2/VAV1/VAV3 -> CDC42; RAC1/RAC2/RAC3
* RHOA/132767620 [RHOA] -> ROCK1/ROCK2
* ROCK1/ROCK2 -> CHUK/IKBKB/IKBKG (indirect effect)
* CHUK/IKBKB/IKBKG phosphorylates NFKBIA
* NFKBIA -+- the complex of NFKB1 + RELA
* CTNNB1 -> CTNNB1 (indirect effect)
* CTNNB1 -+- CTNNA3/CTNNA2/CTNNA1
* CTNNB1 -> the complex of LEF1 group (LEF1, TCF7, TCF7L2, TCF7L1) + EP300/CREBBP
* CTNNA3/CTNNA2/CTNNA1 -| CHUK/IKBKB/IKBKG
* GSK3B -| CTNNB1 (phosphorylation)
* the complex of 132772661 [PCDHA]/132774262 [PCDHA] + 132774266 [PCDHB]/132774268 [PCDHB] -| PTK2B; PTK2
* PTK2B -| RAC1/RAC2/RAC3
* PTK2B -| GSK3B (phosphorylation)
* RAC1/RAC2/RAC3 -> WASF1
* AXIN1/AXIN2 -> the complex of GSK3B + APC/APC2 + CSNK1A1
* PPP1R1B -| PPP1CB group (PPP1CB, PPP1CA, PPP1CC, 132771157 [PPP1C])
* CDH2 group --- CTNNB1; JUP; CTNND1/CTNND2
* CDH2 group -> EGFR/ERBB2; FGFR1; MET; FLT4/132776653 [KDR]/132777234 [KDR]; IGF1R; PDGFRA/PDGFRB
* CTNND1/CTNND2 -> ARHGAP35
* ARHGAP35 -| RHOA/132767620 [RHOA]
* JUP --- CTNNA3/CTNNA2/CTNNA1
* CTNNA3/CTNNA2/CTNNA1 --- LIMD1; ACTG1 group; FMN1 group (FMN1, AFDN, LIMA1, TJP1, VCL, ACTN1, ACTN4)
* CTNNA3/CTNNA2/CTNNA1 -> the complex of WWC1 + NF2/132778897 [NF2]
* LIMD1 -> the complex of TEAD1/TEAD3/TEAD2 + YAP1/WWTR1 (indirect effect)
* LIMD1 -| the complex of LATS1/LATS2 + MOB1B
* the complex of LATS1/LATS2 + MOB1B -| the complex of TEAD1/TEAD3/TEAD2 + YAP1/WWTR1 (phosphorylation)
* FMN1 group --- ACTG1 group
* CTNNB1 --- CTNNA3/CTNNA2/CTNNA1
* WWC1 -> the complex of LATS1/LATS2 + MOB1B
* NF2/132778897 [NF2] -> the complex of SAV1 + STK3
* the complex of SAV1 + STK3 -> LATS1/LATS2 (phosphorylation)
* PCDH11X group (PCDH11X, PCDH20, PCDH9, PCDH1, PCDH7) -| PPP1CB group; CTNNB1
* PCDH19 group (PCDH19, PCDH8, PCDH17, PCDH18, PCDH10, 132770202 [PCDH12_17_18], 132774260 [PCDH12_17_18]) -> the complex of GSK3B + APC/APC2 + CSNK1A1 (indirect effect)
* PCDH19 group -> TAOK1/TAOK2/TAOK3
* PCDH19 group --- CDH2/CDH11
* TAOK1/TAOK2/TAOK3 -> 132780018 [MAP2K3] (phosphorylation)
* 132780018 [MAP2K3] -> MAPK13 group (MAPK13, MAPK14, MAPK11, MAPK12) (phosphorylation)
* MAPK13 group -> the complex of CDH2 + PCDH19 group + TAOK1/TAOK2/TAOK3
* EGFR/ERBB2 -> RRAS2 group (RRAS2, RRAS, MRAS, HRAS, KRAS, NRAS, 132779477 [RRAS2], 132777938 [KRAS]) (indirect effect)
* RRAS2 group -> RAF1
* RAF1 -> MAP2K1/MAP2K2 (phosphorylation)
* MAP2K1/MAP2K2 -> MAPK3/MAPK1 (phosphorylation)
* PCDH19 group --- CDH2; the complex of WASF1 + ABI2 + BRK1 + NCKAP1L/NCKAP1 + CYFIP2/CYFIP1
* the complex of WASF1 + ABI2 + BRK1 + NCKAP1L/NCKAP1 + CYFIP2/CYFIP1 -> ARPC5L group
* ACTG1 group -> CDH2; GABRR1 group (GABRR1, GABRR3, GABRA3, GABRA6, GABRA1, GABRA5, GABRA2, GABRB2, GABRB3, GABRB1, GABRD, GABRG2, GABRG3, GABRG1, GABRP, 132760793 [GABRR], 132776623 [GABRA], 132762925 [GABRE], 132771073 [GABRP], 132762930 [GABRQ]) (indirect effect)
* PCDH19 group --- GABRR1 group
* ERBIN -| SHOC2
* SHOC2 -> RRAS2 group
* PKP1 -| the complex of YWHAB group (YWHAB, YWHAZ, YWHAQ, YWHAE, YWHAG, 132777107 [YWHAB_Q_Z], 132768692 [YWHAG_H]) + YAP1/WWTR1
* PKP2 -> YAP1/WWTR1 (indirect effect)
* PCDH15 --- CDH23
* CDH23 --- USH1C/USH1G
* USH1C/USH1G --- MYO1C group (MYO1C, MYO1B, MYO1D, MYO1G, MYO1F, MYO1H, MYO7A, 132762584 [MYO1], 132764152 [MYO1], 132767692 [MYO1])
* CDH23 --- PCDH15
* PCDH15 --- the complex of LHFPL2 group (LHFPL2, LHFPL4, LHFPL5, LHFPL3, LHFPL6, 132765477 [LHFPL]) + TMIE + TMC3 group (TMC3, TMC1, TMC8, TMC6, TMC4, TMC7, TMC5, 132779659 [TMC])
* WNT16 group -> the complex of LRP5/LRP6 + FZD10 group
* the complex of LRP5/LRP6 + FZD10 group -> CTNNB1 (indirect effect)
* CTNNB1 -> the complex of LEF1 group + EP300/CREBBP
* 132774787 [DSG4]/132774788 [DSG2] --- the complex of PKP3/PKP1/PKP2 + DSP + JUP
* 132774787 [DSG4]/132774788 [DSG2] -> GJA1; SCN3B group (SCN3B, SCN1B, SCN4B, 132782350 [SCN2B], 132778998 [SCN5A]) (indirect effect)
* the complex of PKP3/PKP1/PKP2 + DSP + JUP --- DES group (DES, VIM, 132778235 [KRT1], 132778238 [KRT1], 132778245 [KRT1], 132778252 [KRT1], 132768373 [KRT2])
* JUP -| CTNNB1
* DCHS1/DCHS2 --- FAT4
* FAT4 --- AMOTL2/AMOTL1; the complex of MPDZ + PALS1; ATN1/RERE
* CELSR3/CELSR2/CELSR1 --- the complex of CELSR3/CELSR2/CELSR1 + VANGL2/VANGL1
* FAT2/FAT3/FAT1 --- ATN1/RERE; ABI2 group (ABI2, NCKAP1L, NCKAP1, CYFIP2, CYFIP1, BRK1, WASF1); EVL/ENAH/VASP
* VANGL2/VANGL1 -> PRICKLE3/PRICKLE2/PRICKLE1
* WNT5A/WNT5B/WNT11 -> the complex of CELSR3/CELSR2/CELSR1 + FZD10 group
* the complex of CELSR3/CELSR2/CELSR1 + FZD10 group -> the complex of DVL1/DVL3/DVL2 + ANKRD6
* the complex of DVL1/DVL3/DVL2 + ANKRD6 -> DAAM1/DAAM2
* the complex of DVL1/DVL3/DVL2 + ANKRD6 -> RAC1/RAC2/RAC3 (indirect effect)
* DAAM1/DAAM2 -+- RHOA/132767620 [RHOA]
* RHOA/132767620 [RHOA] -> MAPK9/MAPK8/MAPK10 (indirect effect)
* RAC1/RAC2/RAC3 -> MAPK9/MAPK8/MAPK10 (indirect effect)

Genes
* WNT2B (132773463): wingless-type MMTV integration site family, member 2 [K00182]
* WNT3 (132778322): wingless-type MMTV integration site family, member 3 [K00312]
* WNT3A (132779035): wingless-type MMTV integration site family, member 3 [K00312]
* WNT4 (132764963): wingless-type MMTV integration site family, member 4 [K00408]
* WNT5A (132769277): wingless-type MMTV integration site family, member 5 [K00444]
* WNT5B (132775777): wingless-type MMTV integration site family, member 5 [K00444]
* WNT6 (132773776): wingless-type MMTV integration site family, member 6 [K00445]
* WNT7A (132769248): wingless-type MMTV integration site family, member 7 [K00572]
* WNT7B (132776461): wingless-type MMTV integration site family, member 7 [K00572]
* WNT9B (132778321): wingless-type MMTV integration site family, member 9 [K01064]
* WNT9A (132779036): wingless-type MMTV integration site family, member 9 [K01064]
* WNT10B (132768337): wingless-type MMTV integration site family, member 10 [K01357]
* WNT10A (132773766): wingless-type MMTV integration site family, member 10 [K01357]
* WNT11 (132772293): wingless-type MMTV integration site family, member 11 [K01384]
* WNT16 (132776272): wingless-type MMTV integration site family, member 16 [K01558]
* APC (132767202): adenomatous polyposis coli protein isoform X1 [K02085]
* APC2 (132781082): adenomatous polyposis coli protein 2 isoform X1 [K02085]
* CTNNB1 (132778597): catenin beta 1 [K02105]
* AXIN1 (132782041): axin 1 [K02157]
* FZD2 (132778347): frizzled-2 [K02235]
* FZD3 (132761638): frizzled-3 isoform X1 [K02329]
* DVL1 (132764828): segment polarity protein dishevelled [K02353]
* DVL3 (132770419): segment polarity protein dishevelled [K02353]
* DVL2 (132777543): segment polarity protein dishevelled [K02353]
* FZD4 (132772248): frizzled-4 [K02354]
* FZD8 (132778958): frizzled-8 [K02375]
* FZD5 (132778996): frizzled-5 [K02375]
* FZD6 (132775039): frizzled-6 [K02376]
* FZD1 (132778861): frizzled-1 [K02432]
* FZD7 (132779457): frizzled-7 [K02432]
* NFKB1 (132776959): nuclear factor NF-kappa-B p105 subunit [K02580]
* TCF7 (132768881): transcription factor 7 isoform X1 [K02620]
* HRAS (132771520): GTPase HRas [K02833]
* 132763432: frizzled-9-like [K02842]
* FZD10 (132781389): frizzled-10 [K02842]
* LRP5 (132771577): low density lipoprotein receptor-related protein 5/6 [K03068]
* LRP6 (132776437): low density lipoprotein receptor-related protein 5/6 [K03068]
* GSK3B (132767946): glycogen synthase kinase-3 beta isoform X1 [K03083; EC 2.7.11.26]
* WNT1 (132766599): wingless-type MMTV integration site family, member 1 [K03209]
* EGFR (132778525): epidermal growth factor receptor [K04361; EC 2.7.10.1]
* FGFR1 (132782814): fibroblast growth factor receptor 1 isoform X1 [K04362; EC 2.7.10.1]
* PDGFRA (132776647): platelet-derived growth factor receptor alpha [K04363; EC 2.7.10.1]
* RAF1 (132769229): RAF proto-oncogene serine/threonine-protein kinase isoform X1 [K04366; EC 2.7.11.1]
* MAP2K1 (132762408): dual specificity mitogen-activated protein kinase kinase 1 [K04368; EC 2.7.12.2]
* MAP2K2 (132781741): dual specificity mitogen-activated protein kinase kinase 2 [K04369; EC 2.7.12.2]
* MAPK3 (132777818): mitogen-activated protein kinase 3 [K04371; EC 2.7.11.24]
* MAPK1 (132781607): mitogen-activated protein kinase 1 [K04371; EC 2.7.11.24]
* AXIN2 (132767765): axin-2 isoform X1 [K04385]
* RAC1 (132782023): ras-related C3 botulinum toxin substrate 1 [K04392]
* CDC42 (132764663): cell division control protein 42 homolog isoform X1 [K04393]
* STK3 (132775015): serine/threonine-protein kinase 3 [K04412]
* TAOK1 (132763302): serine/threonine-protein kinase TAO1 isoform X1 [K04429; EC 2.7.11.1]
* TAOK2 (132777801): serine/threonine-protein kinase TAO2 isoform X1 [K04429; EC 2.7.11.1]
* TAOK3 (132781292): serine/threonine-protein kinase TAO3 isoform X1 [K04429; EC 2.7.11.1]
* 132780018: dual specificity mitogen-activated protein kinase kinase 3-like isoform X1 [K04432; EC 2.7.12.2]
* MAPK9 (132768923): mitogen-activated protein kinase 9 isoform X1 [K04440; EC 2.7.11.24]
* MAPK8 (132771385): mitogen-activated protein kinase 8 isoform X1 [K04440; EC 2.7.11.24]
* MAPK10 (132777024): mitogen-activated protein kinase 10 isoform X1 [K04440; EC 2.7.11.24]
* MAPK13 (132773738): mitogen-activated protein kinase 13 [K04441; EC 2.7.11.24]
* MAPK14 (132773739): mitogen-activated protein kinase 14 isoform X1 [K04441; EC 2.7.11.24]
* MAPK11 (132776292): mitogen-activated protein kinase 11 isoform X1 [K04441; EC 2.7.11.24]
* MAPK12 (132776293): mitogen-activated protein kinase 12 isoform X1 [K04441; EC 2.7.11.24]
* CHUK (132771394): inhibitor of nuclear factor kappa-B kinase subunit alpha [K04467; EC 2.7.11.10]
* TCF7L1 (132782760): transcription factor 7-like 1 [K04490]
* TCF7L2 (132770959): transcription factor 7-like 2 isoform X1 [K04491]
* LEF1 (132776935): lymphoid enhancer-binding factor 1 [K04492]
* EP300 (132775978): histone acetyltransferase p300 [K04498; EC 2.3.1.48]
* CREBBP (132782038): CREB-binding protein [K04498; EC 2.3.1.48]
* PSEN1 (132766898): presenilin 1 [K04505; EC 3.4.23.-]
* VANGL2 (132764025): vang-like [K04510]
* VANGL1 (132767957): vang-like [K04510]
* PRICKLE3 (132767898): prickle [K04511]
* PRICKLE2 (132769425): prickle [K04511]
* PRICKLE1 (132776227): prickle [K04511]
* DAAM1 (132761200): dishevelled associated activator of morphogenesis [K04512]
* DAAM2 (132761324): dishevelled associated activator of morphogenesis [K04512]
* 132767620: Ras homolog gene family, member A [K04513]
* RHOA (132769106): transforming protein RhoA [K04513]
* ROCK1 (132774754): rho-associated protein kinase 1 isoform X1 [K04514; EC 2.7.11.39]
* PSEN2 (132761361): presenilin 2 [K04522; EC 3.4.23.-]
* CELSR1 (132776595): cadherin EGF LAG seven-pass G-type receptor 1 isoform X1 [K04600]
* CELSR2 (132773765): cadherin EGF LAG seven-pass G-type receptor 2 [K04601]
* CELSR3 (132769303): cadherin EGF LAG seven-pass G-type receptor 3 isoform X1 [K04602]
* NFKBIA (132765024): NF-kappa-B inhibitor alpha [K04734]
* RELA (132764274): transcription factor p65 [K04735]
* 132778998: voltage-gated sodium channel type V alpha [K04838]
* SCN1B (132780229): voltage-gated sodium channel type I beta [K04845]
* 132782350: sodium channel subunit beta-2-like [K04846]
* SCN3B (132782562): voltage-gated sodium channel type III beta [K04847]
* SCN4B (132782680): voltage-gated sodium channel type IV beta [K04848]
* ERBB2 (132778279): receptor tyrosine-protein kinase erbB-2 [K05083; EC 2.7.10.1]
* IGF1R (132762556): insulin-like growth factor 1 receptor [K05087; EC 2.7.10.1]
* PDGFRB (132768948): platelet-derived growth factor receptor beta isoform X1 [K05089; EC 2.7.10.1]
* FLT4 (132768941): vascular endothelial growth factor receptor 3 isoform X1 [K05097; EC 2.7.10.1]
* 132776653: vascular endothelial growth factor receptor 2-like [K05098; EC 2.7.10.1]
* 132777234: vascular endothelial growth factor receptor 2-like [K05098; EC 2.7.10.1]
* MET (132776257): hepatocyte growth factor receptor [K05099; EC 2.7.10.1]
* RYK (132770742): tyrosine-protein kinase RYK [K05128; EC 2.7.10.1]
* GABRA3 (132762928): gamma-aminobutyric acid receptor subunit alpha-3 [K05175]
* GABRA6 (132768766): gamma-aminobutyric acid receptor subunit alpha-6 isoform X1 [K05175]
* GABRA1 (132768767): gamma-aminobutyric acid receptor subunit alpha-1 [K05175]
* GABRA5 (132771607): gamma-aminobutyric acid receptor subunit alpha-5 [K05175]
* GABRA2 (132776622): gamma-aminobutyric acid receptor subunit alpha-2 isoform X1 [K05175]
* 132776623: gamma-aminobutyric acid receptor subunit alpha [K05175]
* GABRB2 (132768765): gamma-aminobutyric acid receptor subunit beta-2 isoform X1 [K05181]
* GABRB3 (132771605): gamma-aminobutyric acid receptor subunit beta-3 isoform X1 [K05181]
* GABRB1 (132776624): gamma-aminobutyric acid receptor subunit beta-1 [K05181]
* GABRD (132764888): gamma-aminobutyric acid receptor subunit delta [K05184]
* 132762925: gamma-aminobutyric acid receptor subunit epsilon [K05185]
* GABRG2 (132768769): gamma-aminobutyric acid receptor subunit gamma-2 isoform X1 [K05186]
* GABRG3 (132771609): gamma-aminobutyric acid receptor subunit gamma-3 isoform X1 [K05186]
* GABRG1 (132776620): gamma-aminobutyric acid receptor subunit gamma-1 isoform X1 [K05186]
* 132771073: gamma-aminobutyric acid receptor subunit pi [K05189]
* GABRP (132781764): gamma-aminobutyric acid receptor subunit pi [K05189]
* GABRR1 (132760792): gamma-aminobutyric acid receptor subunit rho-1 [K05190]
* 132760793: gamma-aminobutyric acid receptor subunit rho [K05190]
* GABRR3 (132771975): gamma-aminobutyric acid receptor subunit rho-3 [K05190]
* 132762930: gamma-aminobutyric acid receptor subunit theta [K05192]
* ATN1 (132767529): atrophin-1 (dentatorubral-pallidoluysian atrophy protein) [K05626]
* RERE (132764848): arginine-glutamic acid dipeptide repeats protein isoform X1 [K05628]
* 132783300: B-cadherin-like [K05689]
* CTNND1 (132772720): catenin (cadherin-associated protein), delta 1 [K05690]
* CTNNA3 (132771206): catenin alpha [K05691]
* CTNNA2 (132777088): catenin alpha [K05691]
* CTNNA1 (132781861): catenin alpha [K05691]
* 132762478: actin, cytoplasmic type 5 [K05692]
* 132762480: actin-like [K05692]
* 132762481: actin, clone 302-like isoform X1 [K05692]
* 132762738: actin, clone 302-like [K05692]
* 132764636: actin, clone 302-like [K05692]
* 132764637: actin, clone 302-like [K05692]
* 132764638: actin, clone 302-like [K05692]
* ACTG1 (132768424): actin, cytoplasmic 2 [K05692]
* ACTRT3 (132770522): actin-related protein T3 isoform X1 [K05692]
* ACTB (132780002): actin, cytoplasmic 1 [K05692]
* ACTN1 (132767304): actinin alpha 1/4 [K05699]
* ACTN4 (132782175): actinin alpha 1/4 [K05699]
* VCL (132771304): vinculin [K05700]
* TJP1 (132762618): tight junction protein 1 [K05701]
* AFDN (132761130): afadin [K05702]
* PTK2 (132775134): focal adhesion kinase 1 isoform X1 [K05725; EC 2.7.10.2]
* VAV2 (132763716): guanine nucleotide exchange factor VAV [K05730]
* VAV1 (132767917): guanine nucleotide exchange factor VAV [K05730]
* VAV3 (132774196): guanine nucleotide exchange factor VAV [K05730]
* ARHGAP35 (132781683): glucocorticoid receptor DNA-binding factor 1 [K05732]
* ENAH (132761375): enabled [K05746]
* CYFIP2 (132769002): cytoplasmic FMR1-interacting protein 2 isoform X1 [K05749]
* CYFIP1 (132771613): cytoplasmic FMR1-interacting protein 1 isoform X1 [K05749]
* NCKAP1L (132768154): NCK-associated protein 1 [K05750]
* NCKAP1 (132777718): NCK-associated protein 1 [K05750]
* ABI2 (132779236): abl interactor 2 [K05751]
* BRK1 (132769099): chromosome 3 open reading frame 10 [K05752]
* WASF1 (132760861): WAS protein family, member 1 [K05753]
* ARPC5L (132763696): actin-related protein 2/3 complex subunit 5-like protein [K05754]
* ARPC5 (132774402): actin-related protein 2/3 complex subunit 5 [K05754]
* ARPC3 (132781331): actin-related protein 2/3 complex subunit 3 [K05756]
* ARPC1A (132780005): actin-related protein 2/3 complex subunit 1A [K05757]
* ARPC1B (132780007): actin-related protein 2/3 complex subunit 1B [K05757]
* ARPC2 (132774000): actin-related protein 2/3 complex subunit 2 [K05758]
* PTK2B (132761642): LOW QUALITY PROTEIN: protein-tyrosine kinase 2-beta [K05871; EC 2.7.10.2]
* PALS1 (132767505): protein PALS1 isoform X1 [K06091]
* MPDZ (132767414): multiple PDZ domain protein [K06095]
* AMOTL2 (132770743): angiomotin like [K06104]
* AMOTL1 (132772221): angiomotin like [K06104]
* 132771143: presenilin enhancer 2 [K06170]
* PSENEN (132780294): presenilin enhancer 2 [K06170]
* NCSTN (132764013): nicastrin [K06171]
* APH1A (132764161): gamma-secretase subunit APH-1 [K06172]
* 132766797: gamma-secretase subunit APH-1 [K06172]
* PPP1CB (132761339): serine/threonine-protein phosphatase PP1-beta catalytic subunit [K06269; EC 3.1.3.16]
* 132771157: serine/threonine-protein phosphatase PP1-gamma catalytic subunit A-like [K06269; EC 3.1.3.16]
* PPP1CA (132773245): serine/threonine-protein phosphatase PP1-alpha catalytic subunit [K06269; EC 3.1.3.16]
* PPP1CC (132781670): serine/threonine-protein phosphatase PP1-gamma catalytic subunit [K06269; EC 3.1.3.16]
* VASP (132780800): vasodilator-stimulated phosphoprotein [K06274]
* CDH5 (132783096): cadherin-5 [K06533]
* YWHAE (132763459): 14-3-3 protein epsilon isoform X1 [K06630]
* MOB1B (132777080): MOB kinase activator 1 [K06685]
* ADAM10 (132762580): disintegrin and metalloproteinase domain-containing protein 10 [K06704; EC 3.4.24.81]
* CDH2 (132774783): cadherin-2 isoform X1 [K06736]
* 132782920: cadherin 3, type 1, P-cadherin [K06796]
* CDH4 (132773072): cadherin 4, type 1, R-cadherin [K06797]
* CDH7 (132774692): cadherin 7, type 2 [K06799]
* CDH10 (132774513): cadherin 10, type 2, T2-cadherin [K06802]
* CDH11 (132783304): cadherin 11, type 2, OB-cadherin [K06803]
* CDH12 (132774512): cadherin 12, type 2, N-cadherin 2 [K06804]
* 132774511: cadherin 18, type 2 [K06805]
* 132774691: cadherin 19, type 2 [K06806]
* CDH20 (132774521): cadherin 20, type 2 [K06807]
* CDH13 (132782916): cadherin-13 [K06808]
* CDH15 (132783289): cadherin 15, M-cadherin [K06809]
* CDH17 (132773506): cadherin 17, LI cadherin [K06811]
* CDH22 (132772942): cadherin 22 [K06812]
* CDH23 (132771174): cadherin-23 isoform X1 [K06813]
* IKBKB (132782482): inhibitor of nuclear factor kappa-B kinase subunit beta [K07209; EC 2.7.11.10]
* IKBKG (132767870): NF-kappa-B essential modulator isoform X1 [K07210]
* GJA1 (132760926): gap junction alpha-1 protein [K07372]
* 132774788: desmoglein 2 [K07597]
* 132774787: desmoglein 4 [K07599]
* 132778235: keratin, type I cytoskeletal 14-like [K07604]
* 132778238: keratin, type I cytoskeletal 10-like [K07604]
* 132778245: keratin, type I cytoskeletal 12-like [K07604]
* 132778252: keratin, type I cytoskeletal 47 kDa-like [K07604]
* 132768373: keratin, type II cytoskeletal 3-like [K07605]
* VIM (132778888): vimentin [K07606]
* DES (132773629): desmin [K07610]
* KRAS (132775705): GTPase KRas isoform X1 [K07827]
* 132777938: GTPase KRas [K07827]
* NRAS (132773340): GTPase NRas [K07828]
* RRAS2 (132770484): ras-related protein R-Ras2 [K07830]
* RRAS (132778112): ras-related protein R-Ras isoform X1 [K07830]
* 132779477: Ras-related protein R-Ras2 [K07830]
* MRAS (132774263): ras-related protein M-Ras [K07831]
* RAC2 (132775913): ras-related C3 botulinum toxin substrate 2 [K07860]
* RAC3 (132768694): ras-related C3 botulinum toxin substrate 3 [K07861]
* LATS1 (132761049): serine/threonine-protein kinase LATS1 isoform X1 [K08791; EC 2.7.11.1]
* LATS2 (132772150): serine/threonine-protein kinase LATS2 [K08791; EC 2.7.11.1]
* CSNK1A1 (132768798): casein kinase I isoform X1 [K08957; EC 2.7.11.1]
* TEAD1 (132769873): transcriptional enhancer factor TEF-1 isoform X1 [K09448]
* TEAD3 (132773747): transcriptional enhancer factor TEF-5 isoform X1 [K09448]
* TEAD2 (132777939): transcriptional enhancer factor TEF-4 isoform X1 [K09448]
* JUP (132778231): junction plakoglobin [K10056]
* 132762584: unconventional myosin-Ie [K10356]
* MYO1C (132763457): unconventional myosin-Ic [K10356]
* 132764152: unconventional myosin-Ie-like [K10356]
* 132767692: unconventional myosin-Ia-like isoform X1 [K10356]
* MYO1B (132778065): unconventional myosin-Ib isoform X1 [K10356]
* MYO1D (132778329): unconventional myosin-Id isoform X1 [K10356]
* MYO1G (132779067): unconventional myosin-Ig [K10356]
* MYO1F (132781150): unconventional myosin-If isoform X1 [K10356]
* MYO1H (132781533): unconventional myosin-Ih [K10356]
* MYO7A (132772286): LOW QUALITY PROTEIN: unconventional myosin-VIIa [K10359]
* FMN1 (132765770): formin 1 [K10367]
* DSP (132774575): desmoplakin [K10381]
* PKP1 (132773327): plakophilin 1 [K10387]
* PKP2 (132775678): plakophilin 2 [K12642]
* ERBIN (132767031): erbin isoform X1 [K12796]
* PPP1R1B (132778284): protein phosphatase 1 regulatory subunit 1B [K15494]
* YWHAB (132773185): 14-3-3 protein beta/theta/zeta [K16197]
* YWHAZ (132775026): 14-3-3 protein beta/theta/zeta [K16197]
* 132777107: 14-3-3 protein beta/theta/zeta [K16197]
* YWHAQ (132782712): 14-3-3 protein beta/theta/zeta [K16197]
* YWHAG (132763336): 14-3-3 protein gamma/eta [K16198]
* 132768692: 14-3-3 protein gamma/eta [K16198]
* 132772661: protocadherin alpha-4-like [K16493]
* 132774262: protocadherin alpha-5-like isoform X1 [K16493]
* 132774266: protocadherin beta-16-like [K16494]
* 132774268: protocadherin beta-16-like [K16494]
* PCDH11X (132763052): protocadherin delta 1 [K16498]
* PCDH20 (132771413): protocadherin delta 1 [K16498]
* PCDH9 (132771414): protocadherin delta 1 [K16498]
* PCDH1 (132774283): protocadherin delta 1 [K16498]
* PCDH7 (132776330): protocadherin delta 1 [K16498]
* PCDH19 (132763049): protocadherin 12/17/18, delta 2 [K16499, K28837]
* 132770202: protocadherin 12/17/18, delta 2 [K16499]
* PCDH8 (132771408): protocadherin 12/17/18, delta 2 [K16499]
* PCDH17 (132771409): protocadherin 12/17/18, delta 2 [K16499]
* 132774260: protocadherin 12/17/18, delta 2 [K16499]
* PCDH18 (132776852): protocadherin 12/17/18, delta 2 [K16499]
* PCDH10 (132776853): protocadherin 12/17/18, delta 2 [K16499]
* PCDH15 (132771134): protocadherin-15 [K16500]
* FAT2 (132768975): protocadherin Fat 1/3 [K16506]
* FAT3 (132772238): protocadherin Fat 1/3 [K16506]
* FAT1 (132776683): protocadherin Fat 1/3 [K16506]
* DCHS1 (132772356): protocadherin-16/23 [K16507]
* DCHS2 (132776791): protocadherin-16/23 [K16507]
* FAT4 (132776865): protocadherin Fat 4 [K16669]
* LIMD1 (132778609): LIM domain-containing protein 1 [K16682]
* 132778897: merlin [K16684]
* NF2 (132781213): merlin [K16684]
* WWC1 (132768777): protein KIBRA [K16685]
* SAV1 (132760754): scaffold protein salvador [K16686]
* YAP1 (132772204): transcriptional coactivator YAP1 [K16687]
* WWTR1 (132770605): WW domain-containing transcription regulator protein 1 [K16820]
* 132764277: actin-related protein 2 [K17260]
* 132780620: actin-related protein 2 [K17260]
* ACTR2 (132780630): actin-related protein 2 [K17260]
* ROCK2 (132782673): rho-associated protein kinase 2 [K17388; EC 2.7.11.39]
* 132761031: actin-related protein 3 [K18584]
* ACTR3 (132775044): actin-related protein 3 [K18584]
* ACTR3B (132779795): actin-related protein 3B isoform X1 [K18584]
* SHOC2 (132770950): leucine-rich repeat protein SHOC2 [K19613]
* ANKRD6 (132760795): ankyrin repeat domain-containing protein 6 isoform X1 [K21435]
* USH1C (132770662): harmonin isoform X1 [K21877]
* USH1G (132768637): pre-mRNA splicing regulator USH1G isoform X1 [K21878]
* TMC3 (132762331): transmembrane channel-like protein 3 [K21988]
* TMC1 (132765400): transmembrane channel-like protein 1 [K21988]
* TMC8 (132768467): transmembrane channel-like protein 8 [K21988]
* TMC6 (132768469): transmembrane channel-like protein 6 [K21988]
* TMC4 (132777874): transmembrane channel-like protein 4 [K21988]
* 132779659: transmembrane channel-like protein 2 [K21988]
* TMC7 (132781820): transmembrane channel-like protein 7 [K21988]
* TMC5 (132781823): transmembrane channel-like protein 5 [K21988]
* CDH26 (132772774): cadherin 26 [K22658]
* LIMA1 (132768286): LIM domain and actin-binding protein 1 [K23026]
* EVL (132762477): Ena/VASP-like protein [K23487]
* CTNND2 (132774497): catenin delta-2 [K23491]
* 132765477: LHFPL tetraspan subfamily member 3 protein-like [K23893]
* LHFPL2 (132767051): LHFPL tetraspan subfamily member 2 protein [K23893]
* LHFPL4 (132769482): LHFPL tetraspan subfamily member 4 protein [K23893]
* LHFPL5 (132773742): LHFPL tetraspan subfamily member 5 protein [K23893]
* LHFPL3 (132776558): LHFPL tetraspan subfamily member 3 protein isoform X1 [K23893]
* LHFPL6 (132782008): LHFPL tetraspan subfamily member 6 protein [K23893]
* TMIE (132779040): transmembrane inner ear expressed protein [K23907]
* PKP3 (132771730): plakophilin 3 [K28841]
